Organism: Candidatus Kinetoplastidibacterium kentomonadis. Proteins placed by automatic annotation (unreviewed entries).

Other members. Genes: acpP (CKSOR_00444, A0A3Q8ERH1)

Pathway: fatty acid biosynthesis (lipid metabolism) in Candidatus Kinetoplastidibacterium kentomonadis.
